Organism: Polynucleobacter kasalickyi. Proteins placed by automatic annotation (unreviewed entries).

Sub-pathway: protoheme from protoporphyrin-IX
Step 1 of 1: protoporphyrin ferrochelatase (EC 4.98.1.1); coproporphyrin ferrochelatase (EC 4.99.1.9). Genes: hemH (SAMN06296008_10376, A0A1W1YHW7)
  heme b + 2 H(+) = protoporphyrin IX + Fe(2+) [RHEA:22584]
  Fe-coproporphyrin III + 2 H(+) = coproporphyrin III + Fe(2+) [RHEA:49572]

Not placed at a step:
Other members. Genes: SAMN06296008_10678 (A0A1W1ZQL7)

Pathway: protoheme biosynthesis (porphyrin-containing compound metabolism) in Polynucleobacter kasalickyi.
